A KEGG organism pathway
Organism: Marinomonas posidonica (Prokaryotes > Bacteria > other Gammaproteobacteria > Marinomonas)
The steps and any description are KEGG's general ones. This genome's genes are matched to them by orthology.
Only part of this genome's gene assignments is listed here.

## Genes
  ffs (Mar181_R0053): signal recognition particle 4.5S RNA [K01983]
  Mar181_3412: signal recognition particle-docking protein FtsY [K03110]
  Mar181_3542: Membrane protein oxaA [K03217]

The pathway described above: Protein export - Marinomonas posidonica
KEGG pathway mpc03060
Class: Genetic Information Processing > Folding, sorting and degradation
